FoF1-type ATP synthase in Thermochromatium tepidum ATCC 43061

Genome GCF_009664085.1 (Gammaproteobacteria); 9 of 12 orthologous groups present.

- AtpA, FoF1-type ATP synthase, alpha subunit (COG0056; EC 7.1.2.2): E6P07_RS12245 (WP_153975869.1, 513 aa)
  ATP + H2O + 4 H(+)(in) = ADP + phosphate + 5 H(+)(out)
- AtpD, FoF1-type ATP synthase, beta subunit (COG0055; EC 7.1.2.2): E6P07_RS12235 (WP_153975867.1, 460 aa)
  ATP + H2O + 4 H(+)(in) = ADP + phosphate + 5 H(+)(out)
- AtpG, FoF1-type ATP synthase, gamma subunit (COG0224; EC 7.1.2.2): E6P07_RS12240 (WP_153975868.1, 287 aa)
  ATP + H2O + 4 H(+)(in) = ADP + phosphate + 5 H(+)(out)
- AtpH, FoF1-type ATP synthase, delta subunit (COG0712; EC 7.1.2.2): E6P07_RS12250 (WP_153975870.1, 179 aa)
  ATP + H2O + 4 H(+)(in) = ADP + phosphate + 5 H(+)(out)
- AtpC, FoF1-type ATP synthase, epsilon subunit (COG0355; EC 7.1.2.2): E6P07_RS12230 (WP_153975866.1, 141 aa)
  ATP + H2O + 4 H(+)(in) = ADP + phosphate + 5 H(+)(out)
- AtpB, FoF1-type ATP synthase, membrane subunit a (COG0356; EC 7.1.2.2): E6P07_RS12265 (WP_153975872.1, 289 aa)
  ATP + H2O + 4 H(+)(in) = ADP + phosphate + 5 H(+)(out)
- AtpF, FoF1-type ATP synthase, membrane subunit b or b' (COG0711; EC 7.1.2.2): E6P07_RS12255 (WP_153975871.1, 156 aa)
  ATP + H2O + 4 H(+)(in) = ADP + phosphate + 5 H(+)(out)
- AtpE, FoF1-type ATP synthase, membrane subunit c/Archaeal/vacuolar-type H+-ATPase, subunit K (COG0636; EC 7.1.2.2): E6P07_RS05535 (WP_153974689.1, 149 aa)
  ATP + H2O + 4 H(+)(in) = ADP + phosphate + 5 H(+)(out)
- AtpI, FoF1-type ATP synthase accessory protein AtpI (COG3312; EC 7.1.2.2): E6P07_RS12270 (WP_153976228.1, 125 aa)
  ATP + H2O + 4 H(+)(in) = ADP + phosphate + 5 H(+)(out)
Not found in this genome: AtpZ (COG5336), Atp1 (COG5756), AtpR (COG5757)
